DTTP biosynthesis in Noviherbaspirillum saxi

Class: Pyrimidine metabolism. Proteins placed by automatic annotation (unreviewed entries).

Member: thymidylate synthase (EC 2.1.1.45). Genes: thyA (D3871_06360, A0A3A3G7P9)
  dUMP + (6R)-5,10-methylene-5,6,7,8-tetrahydrofolate = 7,8-dihydrofolate + dTMP [RHEA:12104]
